Cobalamine/B12 biosynthesis in Tateyamaria omphalii DOK1-4

Genome GCF_001969365.1 (Alphaproteobacteria); 18 of 24 orthologous groups present.

- CysG, Uroporphyrinogen-III C-methyltransferase (COG0007; EC 2.1.1.107): BWR18_RS05575 (WP_076627078.1, 471 aa), BWR18_RS11025 (WP_076628223.1, 239 aa), BWR18_RS12325 (WP_076628612.1, 465 aa)
- CobF, Precorrin-2 methylase (COG2243; EC 2.1.1.130): BWR18_RS10990 (WP_076628212.1, 244 aa), BWR18_RS11035 (WP_076628227.1, 247 aa)
- CobJ, Precorrin-3B methylase (COG1010; EC 2.1.1.131): BWR18_RS10995 (WP_076628214.1, 250 aa)
- CobM, Precorrin-4 methylase (COG2875; EC 2.1.1.133;EC 2.1.1.271): BWR18_RS11015 (WP_076628219.1, 264 aa)
- CobK, Precorrin-6x reductase (COG2099; EC 1.3.1.54): BWR18_RS08205 (WP_076627523.1, 227 aa), BWR18_RS11000 (WP_076628216.1, 251 aa)
- CobL, Precorrin-6B methylase 1 (COG2241; EC 2.1.1.132): BWR18_RS11005 (WP_076628218.1, 403 aa)
- CobL, Precorrin-6B methylase 2 (COG2242; EC 2.1.1.132): BWR18_RS11005 (WP_076628218.1, 403 aa)
- CobH, Precorrin-8X methylmutase CbiC/CobH (COG2082; EC 5.4.99.61): BWR18_RS10985 (WP_076628210.1, 209 aa)
- CobB, Cobyrinic acid a,c-diamide synthase (COG1797; EC 6.3.5.9;EC6.3.5.11): BWR18_RS11020 (WP_076628221.1, 435 aa)
- CobN, Cobalamin biosynthesis protein CobN, Mg-chelatase (COG1429; EC 6.6.1.2): BWR18_RS10975 (WP_076628206.1, 1077 aa), BWR18_RS20115 (WP_076630633.1, 1185 aa)
- CobT2, Cobalamin biosynthesis cobaltochelatase CobT subunit (COG4547; EC 6.6.1.2): BWR18_RS09160 (WP_076627684.1, 625 aa)
- BtuR, ATP:corrinoid adenosyltransferase (COG2109; EC 2.5.1.17): BWR18_RS10960 (WP_076628200.1, 203 aa)
- PduO, Cob(II)alamin adenosyltransferase (COG2096; EC 2.5.1.17): BWR18_RS13530 (WP_076628968.1, 191 aa)
- CobQ, Cobyric acid synthase (COG1492; EC 6.3.5.10): BWR18_RS10950 (WP_076628196.1, 481 aa)
- CbiB, Cobalamin biosynthesis protein CobD/CbiB (COG1270; EC 6.3.1.10): BWR18_RS13810 (WP_076629051.1, 306 aa)
- CobU, Adenosyl cobinamide kinase/adenosyl cobinamide phosphate guanylyltransferase (COG2087; EC 2.7.7.62;EC 2.7.1.156): BWR18_RS18925 (WP_076629950.1, 173 aa)
- CobS, Cobalamin synthase CobS (adenosylcobinamide-GDP ribazoletransferase) (COG0368; EC 2.7.8.26): BWR18_RS09505 (WP_076627743.1, 253 aa)
- CobT, NaMN:DMB phosphoribosyltransferase (COG2038; EC 2.4.2.21): BWR18_RS09500 (WP_076627742.1, 335 aa)
Not found in this genome: CobY (COG2266), CbiK (COG4822), SirB (COG2138), CbiG (COG2073), CbiD (COG1903), CbiZ (COG1865)
